Target: Ucp2
Organism: Rattus norvegicus (translated from human by orthology)
Identifier: P56500
Protein name: Dicarboxylate carrier UCP2

Regulation collected from pathway and interaction resources:
- Myc (Myc proto-oncogene protein) inhibits Ucp2 [SPIKE; PMID 17093053]
- Signalling regulators without a cited paper, each activates Ucp2: A6K7B1, Per2 [Wang]
- Srebf1 (Sterol regulatory element-binding protein 1) induces transcription of Ucp2 [ExTRI, NTNU.Curated; PMID 12205102, 15677507, 16153721, 19082571]
- Srebf2 induces transcription of Ucp2 [ExTRI, GEREDB, NTNU.Curated; PMID 19082571, 24417972]
- Foxa1 represses transcription of Ucp2 [ExTRI, NTNU.Curated, PAZAR, DoRothEA confidence D; PMID 23625627]
- Foxp3 regulates transcription of Ucp2 [HTRIdb; PMID 20554955]
- Ppargc1b (Peroxisome proliferator-activated receptor gamma coactivator 1-beta) induces transcription of Ucp2 [NTNU.Curated; PMID 19082571]
- Smad4 (SMAD family member 4) induces transcription of Ucp2 [TRRUST, DoRothEA confidence D; PMID 21935467]
- Sp1 (Transcription factor Sp1) induces transcription of Ucp2 [ExTRI, NTNU.Curated; PMID 24417972]
- Binding partners, no direction known: Ywhab [HPRD, SPIKE; PMID 10785390, 16189514]; Ywhaq [HPRD, SPIKE; PMID 10785390, 16713569]